Organism: Thiolapillus brandeum. Proteins placed by automatic annotation (unreviewed entries).

Sub-pathway: phenylpyruvate from prephenate
Step 1 of 1: prephenate dehydratase (EC 4.2.1.51); chorismate mutase (EC 5.4.99.5). Genes: TBH_C2131 (A0A7U6GK05)
  prephenate + H(+) = 3-phenylpyruvate + CO2 + H2O [RHEA:21648]
  chorismate = prephenate [RHEA:13897]

Pathway: L-phenylalanine biosynthesis (amino-acid biosynthesis) in Thiolapillus brandeum.
